Pathway: Citrate cycle (TCA cycle) - Streptococcus sp. NPS 308
KEGG pathway strn00020
Organism: Streptococcus sp. NPS 308 (Prokaryotes > Bacteria > Bacilli > Streptococcus)
Derived from the reference map by orthology, which does not show that the pathway is active here.
Class: Metabolism > Carbohydrate metabolism

The citrate cycle (TCA cycle, Krebs cycle) is an important aerobic pathway for the final steps of the oxidation of carbohydrates and fatty acids. The cycle starts with acetyl-CoA, the activated form of acetate, derived from glycolysis and pyruvate oxidation for carbohydrates and from beta oxidation of fatty acids. The two-carbon acetyl group in acetyl-CoA is transferred to the four-carbon compound of oxaloacetate to form the six-carbon compound of citrate. In a series of reactions two carbons in citrate are oxidized to CO2 and the reaction pathway supplies NADH for use in the oxidative phosphorylation and other metabolic processes. The pathway also supplies important precursor metabolites including 2-oxoglutarate. At the end of the cycle the remaining four-carbon part is transformed back to oxaloacetate. According to the genome sequence data, many organisms seem to lack genes for the full cycle, but contain genes for specific segments.

Pyruvate oxidation, pyruvate => acetyl-CoA (module M00307, complete in this genome)
1. Pyruvate + Thiamin diphosphate => 2-(alpha-Hydroxyethyl)thiamine diphosphate. Pyruvate + Thiamin diphosphate <=> 2-(alpha-Hydroxyethyl)thiamine diphosphate + CO2 (R00014, EC 1.2.4.1). Catalysed by pyruvate dehydrogenase E1 component subunit alpha: acoA (SNAG_0993); pyruvate dehydrogenase E1 component subunit beta: bfmBAB (SNAG_0994).
2. 2-(alpha-Hydroxyethyl)thiamine diphosphate + Enzyme N6-(lipoyl)lysine <=> [Dihydrolipoyllysine-residue acetyltransferase] S-acetyldihydrolipoyllysine + Thiamin diphosphate (R03270, EC 1.2.4.1). Catalysed by pyruvate dehydrogenase E1 component subunit alpha: acoA; pyruvate dehydrogenase E1 component subunit beta: bfmBAB.
3. [Dihydrolipoyllysine-residue acetyltransferase] S-acetyldihydrolipoyllysine <=> Acetyl-CoA + Enzyme N6-(dihydrolipoyl)lysine. Acetyl-CoA + Enzyme N6-(dihydrolipoyl)lysine <=> CoA + [Dihydrolipoyllysine-residue acetyltransferase] S-acetyldihydrolipoyllysine (R02569, EC 2.3.1.12). Catalysed by pyruvate dehydrogenase E2 component (dihydrolipoyllysine-residue acetyltransferase): pdhC (SNAG_0995).
- Alternative to steps 1-3: Pyruvate => Acetyl-CoA. Pyruvate + CoA + NAD+ <=> Acetyl-CoA + CO2 + NADH + H+ (R00209, EC 1.2.1.104). Catalysed by pyruvate dehydrogenase E1 component subunit alpha: acoA; pyruvate dehydrogenase E1 component subunit beta: bfmBAB; dihydrolipoyl dehydrogenase: SNAG_0996; pyruvate dehydrogenase E2 component (dihydrolipoyllysine-residue acetyltransferase): pdhC.
4. Enzyme N6-(dihydrolipoyl)lysine <=> Enzyme N6-(lipoyl)lysine. Enzyme N6-(dihydrolipoyl)lysine + NAD+ <=> Enzyme N6-(lipoyl)lysine + NADH + H+ (R07618, EC 1.8.1.4). Catalysed by dihydrolipoyl dehydrogenase: SNAG_0996.

Compounds on the reference map, across all species
Pyruvate; Acetyl-CoA; 2-Oxoglutarate; Oxaloacetate; Succinate; Thiamin diphosphate; Phosphoenolpyruvate; Succinyl-CoA; Fumarate; (S)-Malate; Citrate; Isocitrate; cis-Aconitate; 2-(alpha-Hydroxyethyl)thiamine diphosphate; Oxalosuccinate; 3-Carboxy-1-hydroxypropyl-ThPP; Enzyme N6-(lipoyl)lysine; Enzyme N6-(dihydrolipoyl)lysine; [Dihydrolipoyllysine-residue succinyltransferase] S-succinyldihydrolipoyllysine; [Dihydrolipoyllysine-residue acetyltransferase] S-acetyldihydrolipoyllysine

Modules complete in this genome
- Pyruvate oxidation, pyruvate => acetyl-CoA (M00307)

Related pathways
- Glycolysis / Gluconeogenesis; Fatty acid biosynthesis; Fatty acid degradation; Oxidative phosphorylation; Arginine biosynthesis; Alanine, aspartate and glutamate metabolism; Valine, leucine and isoleucine degradation; D-Amino acid metabolism; Glyoxylate and dicarboxylate metabolism
